L-histidine biosynthesis in Actinomadura latina

Class: Amino-acid biosynthesis. Proteins placed by automatic annotation (unreviewed entries).

Sub-pathway: L-histidine from 5-phospho-alpha-D-ribose 1-diphosphate
Step 1 of 9: ATP phosphoribosyltransferase (EC 2.4.2.17). Genes: hisG (HGB48_20795, A0A846Z6A9)
  1-(5-phospho-beta-D-ribosyl)-ATP + diphosphate = 5-phospho-alpha-D-ribose 1-diphosphate + ATP [RHEA:18473]
Step 3 of 9: phosphoribosyl-AMP cyclohydrolase (EC 3.5.4.19). Genes: HGB48_14295 (A0A846YWQ4)
  1-(5-phospho-beta-D-ribosyl)-5'-AMP + H2O = 1-(5-phospho-beta-D-ribosyl)-5-[(5-phospho-beta-D-ribosylamino)methylideneamino]imidazole-4-carboxamide [RHEA:20049]
Step 3 of 9: phosphoribosyl-AMP cyclohydrolase (EC 3.5.4.19); phosphoribosyl-ATP diphosphatase (EC 3.6.1.31). Genes: hisI (HGB48_27785, A0A846ZAS3)
  1-(5-phospho-beta-D-ribosyl)-5'-AMP + H2O = 1-(5-phospho-beta-D-ribosyl)-5-[(5-phospho-beta-D-ribosylamino)methylideneamino]imidazole-4-carboxamide [RHEA:20049]
  1-(5-phospho-beta-D-ribosyl)-ATP + H2O = 1-(5-phospho-beta-D-ribosyl)-5'-AMP + diphosphate + H(+) [RHEA:22828]
Step 4 of 9: 1-(5-phosphoribosyl)-5-[(5-phosphoribosylamino)methylideneamino]imidazole-4-carboxamide isomerase (EC 5.3.1.16). Genes: priA (HGB48_27865, A0A846ZA48)
  1-(5-phospho-beta-D-ribosyl)-5-[(5-phospho-beta-D-ribosylamino)methylideneamino]imidazole-4-carboxamide = 5-[(5-phospho-1-deoxy-D-ribulos-1-ylimino)methylamino]-1-(5-phospho-beta-D-ribosyl)imidazole-4-carboxamide [RHEA:15469]
Step 5 of 9: imidazole glycerol-phosphate synthase (EC 4.3.2.10). Genes: hisF (HGB48_27860, A0A846Z6T4)
  5-[(5-phospho-1-deoxy-D-ribulos-1-ylimino)methylamino]-1-(5-phospho-beta-D-ribosyl)imidazole-4-carboxamide + L-glutamine = D-erythro-1-(imidazol-4-yl)glycerol 3-phosphate + 5-amino-1-(5-phospho-beta-D-ribosyl)imidazole-4-carboxamide + L-glutamate + H(+) [RHEA:24793]
Step 5 of 9: imidazole glycerol-phosphate synthase (EC 4.3.2.10); glutaminase (EC 3.5.1.2). Genes: hisH (HGB48_27870, A0A846Z3J1)
  5-[(5-phospho-1-deoxy-D-ribulos-1-ylimino)methylamino]-1-(5-phospho-beta-D-ribosyl)imidazole-4-carboxamide + L-glutamine = D-erythro-1-(imidazol-4-yl)glycerol 3-phosphate + 5-amino-1-(5-phospho-beta-D-ribosyl)imidazole-4-carboxamide + L-glutamate + H(+) [RHEA:24793]
  L-glutamine + H2O = L-glutamate + NH4(+) [RHEA:15889]
Step 6 of 9: imidazoleglycerol-phosphate dehydratase (EC 4.2.1.19). Genes: hisB (HGB48_27880, A0A846Z5J3)
  D-erythro-1-(imidazol-4-yl)glycerol 3-phosphate = 3-(imidazol-4-yl)-2-oxopropyl phosphate + H2O [RHEA:11040]
Step 7 of 9: histidinol-phosphate transaminase (EC 2.6.1.9). Genes: hisC (HGB48_27885, A0A846Z8J2)
  L-histidinol phosphate + 2-oxoglutarate = 3-(imidazol-4-yl)-2-oxopropyl phosphate + L-glutamate [RHEA:23744]
Step 9 of 9: histidinol dehydrogenase (EC 1.1.1.23). Genes: hisD (HGB48_27890, A0A846ZAU3)
  L-histidinol + 2 NAD(+) + H2O = L-histidine + 2 NADH + 3 H(+) [RHEA:20641]
